Organism: Helicobacter pylori 26695, genome GCF_000307795.1 (Campylobacterota); 4 of 11 orthologous groups of one pathway present.

- IlvC, Ketol-acid reductoisomerase (COG0059; EC 1.1.1.86): C694_RS01695 (WP_001207734.1, 330 aa)
- IlvD, Dihydroxyacid dehydratase (COG0129; EC 4.2.1.9): C694_RS05655 (WP_001124018.1, 608 aa)
- IlvE, Branched-chain amino acid aminotransferase (COG0115; EC 2.6.1.42): C694_RS01500 (WP_001863046.1, 559 aa), C694_RS07565 (WP_001284861.1, 340 aa)
- AspB, Alanine aminotransferase (COG0436; EC 2.6.1.2): C694_RS03220 (WP_000142409.1, 375 aa), C694_RS03450 (WP_000967300.1, 390 aa)
Not found in this genome: IlvA (COG1171), IlvB (COG0028), IlvH (COG0440), LeuA (COG0119), LeuC (COG0065), LeuD (COG0066), TyrB (COG1448)

Pathway or system: Isoleucine, leucine, valine biosynthesis.
